# Galactose metabolism - Streptococcus pluranimalium
KEGG pathway splr00052
Organism: Streptococcus pluranimalium (Prokaryotes > Bacteria > Bacilli > Streptococcus)
Projected from a reference pathway through KEGG orthologs, so not all of it need apply to this organism.
Class: Metabolism > Carbohydrate metabolism

## Galactose degradation, Leloir pathway, galactose => alpha-D-glucose-1P (module M00632, complete in this genome)
1) D-Galactose <=> alpha-D-Galactose (R10619, EC 5.1.3.3). Catalysed by aldose 1-epimerase: C0J00_01240.
2) alpha-D-Galactose => alpha-D-Galactose 1-phosphate. ATP + alpha-D-Galactose <=> ADP + alpha-D-Galactose 1-phosphate (R01092, EC 2.7.1.6). Catalysed by galactokinase: C0J00_01265.
3) alpha-D-Galactose 1-phosphate + UDP-glucose <=> UDP-alpha-D-galactose + D-Glucose 1-phosphate. UDP-glucose + alpha-D-Galactose 1-phosphate <=> D-Glucose 1-phosphate + UDP-alpha-D-galactose (R00955, EC 2.7.7.12). Catalysed by UDPglucose--hexose-1-phosphate uridylyltransferase: galT (C0J00_01270).
4) UDP-alpha-D-galactose <=> UDP-glucose. UDP-glucose <=> UDP-alpha-D-galactose (R00291, EC 5.1.3.2). Catalysed by UDP-glucose 4-epimerase: galE (C0J00_01275).

## Further reactions
  D-Tagatose 6-phosphate <=> D-Tagatose 1,6-bisphosphate. D-Tagatose 6-phosphate + ATP <=> D-Tagatose 1,6-bisphosphate + ADP (R03236, EC 2.7.1.11, 2.7.1.144). Catalysed by 6-phosphofructokinase 1: pfkA (C0J00_04685); tagatose 6-phosphate kinase: C0J00_08130.
  D-Tagatose 1,6-bisphosphate <=> Glycerone phosphate + D-Glyceraldehyde 3-phosphate (R01069, EC 4.1.2.40). Catalysed by tagatose 1,6-diphosphate aldolase: lacD (C0J00_01075), lacD (C0J00_08125).
  D-Tagatose 6-phosphate <=> D-Tagatose 1,6-bisphosphate. CTP + D-Tagatose 6-phosphate <=> CDP + D-Tagatose 1,6-bisphosphate (R03237, EC 2.7.1.11). Catalysed by 6-phosphofructokinase 1: pfkA.
  D-Tagatose 6-phosphate <=> D-Tagatose 1,6-bisphosphate. UTP + D-Tagatose 6-phosphate <=> UDP + D-Tagatose 1,6-bisphosphate (R03238, EC 2.7.1.11). Catalysed by 6-phosphofructokinase 1: pfkA.
  D-Tagatose 6-phosphate <=> D-Tagatose 1,6-bisphosphate. ITP + D-Tagatose 6-phosphate <=> IDP + D-Tagatose 1,6-bisphosphate (R03239, EC 2.7.1.11). Catalysed by 6-phosphofructokinase 1: pfkA.
  Galactitol => Galactitol 1-phosphate. Galactitol + Protein N(pi)-phospho-L-histidine <=> Galactitol 1-phosphate + Protein histidine (R05570, EC 2.7.1.200). Catalysed by galactitol PTS system EIIA component: C0J00_01625; galactitol PTS system EIIB component: C0J00_01630; galactitol PTS system EIIC component: C0J00_01635.
  alpha-D-Glucose <=> alpha-D-Glucose 6-phosphate. ATP + alpha-D-Glucose <=> ADP + alpha-D-Glucose 6-phosphate (R01786, EC 2.7.1.2). Catalysed by glucokinase: C0J00_07645.
  Lactose => Lactose 6'-phosphate. Protein N(pi)-phospho-L-histidine + Lactose <=> Protein histidine + Lactose 6'-phosphate (R04393, EC 2.7.1.207). Catalysed by lactose PTS system EIIA component: C0J00_08120; lactose PTS system EIICB component: C0J00_08115.
  Lactose 6'-phosphate => D-Galactose 6-phosphate. Lactose 6'-phosphate + H2O <=> beta-D-Glucose + D-Galactose 6-phosphate (R03256, EC 3.2.1.85). Catalysed by 6-phospho-beta-galactosidase: lacG (C0J00_08110).
  D-Galactose 6-phosphate <=> D-Tagatose 6-phosphate (R03240, EC 5.3.1.26). Catalysed by galactose-6-phosphate isomerase: C0J00_08135, C0J00_08140.
  Galactan => D-Galactose. Galactan + H2O <=> D-Galactose + Galactan (R01105, EC 3.2.1.23). Catalysed by beta-galactosidase: C0J00_01090.
  Sucrose => D-Glucose + D-Fructose. Sucrose + H2O <=> D-Fructose + D-Glucose (R00801, EC 3.2.1.26). Catalysed by beta-fructofuranosidase: C0J00_02695, C0J00_08375.
  Raffinose => Melibiose. Raffinose + H2O <=> Melibiose + D-Fructose (R02410, EC 3.2.1.26). Catalysed by beta-fructofuranosidase: C0J00_02695, C0J00_08375.
  Stachyose => D-Gal alpha 1->6D-Gal alpha 1->6D-Glucose. Stachyose + H2O <=> D-Gal alpha 1->6D-Gal alpha 1->6D-Glucose + D-Fructose (R03635, EC 3.2.1.26). Catalysed by beta-fructofuranosidase: C0J00_02695, C0J00_08375.
  D-Glucose 1-phosphate <=> UDP-glucose. UTP + D-Glucose 1-phosphate <=> Diphosphate + UDP-glucose (R00289, EC 2.7.7.9). Catalysed by UTP--glucose-1-phosphate uridylyltransferase: galU (C0J00_01340).
  D-Glucose 1-phosphate <=> alpha-D-Glucose 6-phosphate (R00959, EC 5.4.2.2). Catalysed by phosphoglucomutase: C0J00_05190.
  N-Acetyl-D-galactosamine => N-Acetyl-D-galactosamine 6-phosphate. N-Acetyl-D-galactosamine + Protein N(pi)-phospho-L-histidine <=> N-Acetyl-D-galactosamine 6-phosphate + Protein histidine (R08366, EC 2.7.1.-). Catalysed by N-acetylgalactosamine PTS system EIIA component: C0J00_00935.
  D-Galactosamine 6-phosphate => D-Tagatose 6-phosphate. D-Galactosamine 6-phosphate + H2O <=> D-Tagatose 6-phosphate + Ammonia (R08365, EC 3.5.99.-). Catalysed by D-galactosamine 6-phosphate deaminase/isomerase: agaS (C0J00_01070).
  D-Galactosamine => D-Galactosamine 6-phosphate. D-Galactosamine + Protein N(pi)-phospho-L-histidine <=> D-Galactosamine 6-phosphate + Protein histidine (R08367, EC 2.7.1.-). Catalysed by N-acetylgalactosamine PTS system EIIA component: C0J00_00935.

## Modules complete in this genome
  Galactose degradation, Leloir pathway, galactose => alpha-D-glucose-1P (M00632)
  UDP-Gal biosynthesis, Gal => UDP-Gal (M00554)
